Flp/Tad pili in Candidate division SR1 bacterium RAAC1 SR1 1

Genome GCA_000503875.1 (Other_Bacteria); 1 of 12 orthologous groups present.

- TadD, Flp/Tad pilus assembly pilotin TadD, contains TPR repeats (COG5010): P148_SR1C00001G0429 (AHB41224.1, 209 aa)
Not found in this genome: CpaA (COG4960), CpaB (COG3745), CpaC (COG4964), CpaE (COG4963), CpaF (COG4962), Flp (COG3847), RcpB (COG6008), TadB (COG4965), TadC (COG2064), TadE (COG4961), TadF (COG6007)
